SNARE interactions in vesicular transport - Encephalitozoon cuniculi
KEGG pathway ecu04130
Organism: Encephalitozoon cuniculi (Eukaryotes > Fungi > Fungi incertae sedis > Microsporidia)
Projected from a reference pathway through KEGG orthologs, so not all of it need apply to this organism.
Class: Genetic Information Processing > Folding, sorting and degradation

Genes
* ECU11_1560: uncharacterized protein [K08486]
* ECU03_0870: uncharacterized protein [K08492]
* ECU03_0530: uncharacterized protein [K08516]
